# Nicotinate and nicotinamide metabolism - Pichia kudriavzevii
KEGG pathway pkz00760
Organism: Pichia kudriavzevii (Eukaryotes > Fungi > Ascomycetes > Pichiomycetes)
Genes are placed on KEGG's reference pathway by orthology. The organism may not use every step.
Class: Metabolism > Metabolism of cofactors and vitamins

[NAD biosynthesis, aspartate => quinolinate => NAD (module M00115, partly present)]
1. L-Aspartate => Iminoaspartate. Reaction R00481 or R07410 or R07407. No gene is listed for this step.
2. Iminoaspartate => Quinolinate. Reaction R04292. No gene is listed for this step.
3. Quinolinate => Nicotinate D-ribonucleotide. Nicotinate D-ribonucleotide + Diphosphate + CO2 <=> Quinolinate + 5-Phospho-alpha-D-ribose 1-diphosphate (R03348, EC 2.4.2.19). Catalysed by nicotinate-nucleotide pyrophosphorylase (carboxylating): C5L36_0C00510.
4. Nicotinate D-ribonucleotide <=> Deamino-NAD+. ATP + Nicotinate D-ribonucleotide <=> Diphosphate + Deamino-NAD+ (R03005, EC 2.7.7.1, 2.7.7.18). Catalysed by nicotinamide mononucleotide adenylyltransferase: C5L36_0B09720; nicotinamide-nucleotide adenylyltransferase: C5L36_0C09990.
5. Deamino-NAD+ => NAD+. ATP + Deamino-NAD+ + L-Glutamine + H2O <=> AMP + Diphosphate + NAD+ + L-Glutamate (R00257, EC 6.3.5.1). Catalysed by NAD+ synthase (glutamine-hydrolysing): C5L36_0E03760.

[Further reactions]
* Succinate semialdehyde => Succinate. Succinate semialdehyde + NAD+ + H2O <=> Succinate + NADH + H+ (R00713, EC 1.2.1.16). Catalysed by succinate-semialdehyde dehydrogenase / glutarate-semialdehyde dehydrogenase: C5L36_0B11280, C5L36_0B12100.
* Succinate semialdehyde => Succinate. Succinate semialdehyde + NADP+ + H2O <=> Succinate + NADPH + H+ (R00714, EC 1.2.1.16, 1.2.1.79). Catalysed by succinate-semialdehyde dehydrogenase / glutarate-semialdehyde dehydrogenase: C5L36_0B11280, C5L36_0B12100.
* Nicotinate D-ribonucleotide <=> Nicotinate. Nicotinate D-ribonucleotide + Diphosphate + ADP + Orthophosphate <=> Nicotinate + 5-Phospho-alpha-D-ribose 1-diphosphate + ATP + H2O + H+ (R01724, EC 6.3.4.21). Catalysed by nicotinate phosphoribosyltransferase: C5L36_0A04900.
* Nicotinate D-ribonucleotide => Nicotinate D-ribonucleoside. Nicotinate D-ribonucleotide + H2O <=> Nicotinate D-ribonucleoside + Orthophosphate (R03346, EC 3.1.3.-). Catalysed by pyrimidine and pyridine-specific 5'-nucleotidase: C5L36_0A13080.
* Nicotinate D-ribonucleoside <=> Nicotinate. Nicotinate D-ribonucleoside + Orthophosphate <=> Nicotinate + alpha-D-Ribose 1-phosphate + H+ (R02295, EC 2.4.2.1). Catalysed by purine-nucleoside phosphorylase: C5L36_0C07100.
* Nicotinate D-ribonucleoside => Nicotinate D-ribonucleotide. Nicotinate D-ribonucleotide + ADP <=> Nicotinate D-ribonucleoside + ATP (R03347, EC 2.7.1.173). Catalysed by nicotinamide/nicotinate riboside kinase: C5L36_0E01030.
* Nicotinate D-ribonucleoside => Nicotinate. Nicotinate D-ribonucleoside + H2O <=> Nicotinate + D-Ribose (R10046, EC 3.2.2.3). Catalysed by uridine nucleosidase: C5L36_0B00620.
* Deamino-NAD+ => Nicotinate D-ribonucleotide. Deamino-NAD+ + H2O <=> AMP + Nicotinate D-ribonucleotide (R03004, EC 3.6.1.22). Catalysed by NAD+ diphosphatase: C5L36_0C01910.
* Nicotinamide => Nicotinate. Nicotinamide + H2O <=> Nicotinate + Ammonia (R01268, EC 3.5.1.19). Catalysed by nicotinamidase: C5L36_0B08530.
* NAD+ => Nicotinamide D-ribonucleotide. NAD+ + H2O <=> AMP + Nicotinamide D-ribonucleotide (R00103, EC 3.6.1.22). Catalysed by NAD+ diphosphatase: C5L36_0C01910.
* Nicotinamide D-ribonucleotide <=> NAD+. ATP + Nicotinamide D-ribonucleotide <=> Diphosphate + NAD+ (R00137, EC 2.7.7.1, 2.7.7.18). Catalysed by nicotinamide mononucleotide adenylyltransferase: C5L36_0B09720; nicotinamide-nucleotide adenylyltransferase: C5L36_0C09990.
* NAD+ => NADP+. ATP + NAD+ <=> ADP + NADP+ (R00104, EC 2.7.1.23). Catalysed by NAD+ kinase: C5L36_0B05210.
* Nicotinamide D-ribonucleotide => Nicotinamide-beta-riboside. Nicotinamide D-ribonucleotide + H2O <=> Nicotinamide-beta-riboside + Orthophosphate (R02323, EC 3.1.3.-). Catalysed by pyrimidine and pyridine-specific 5'-nucleotidase: C5L36_0A13080.
* Nicotinamide-beta-riboside => Nicotinamide. Nicotinamide-beta-riboside + H2O <=> Nicotinamide + D-Ribose (R01273, EC 3.2.2.3). Catalysed by uridine nucleosidase: C5L36_0B00620.
* Nicotinamide-beta-riboside <=> Nicotinamide. Nicotinamide-beta-riboside + Orthophosphate <=> Nicotinamide + alpha-D-Ribose 1-phosphate (R02294, EC 2.4.2.1). Catalysed by purine-nucleoside phosphorylase: C5L36_0C07100.
* Nicotinamide-beta-riboside => Nicotinamide D-ribonucleotide. ATP + Nicotinamide-beta-riboside <=> ADP + Nicotinamide D-ribonucleotide (R02324, EC 2.7.1.22). Catalysed by nicotinamide/nicotinate riboside kinase: C5L36_0E01030.

[Modules complete in this genome]
* NAD biosynthesis, tryptophan => quinolinate => NAD (M00912)
